Phytohormone action > jasmonic acid > conjugation and degradation > jasmonoyl-amino acid synthetase (JAR1)
Sorghum bicolor, MapMan bin assignment (PLAZA 5.0)

Identifier: 11.7.3.2
Parent bin: Phytohormone action > jasmonic acid > conjugation and degradation

Genes assigned to this bin (4):
- LOC8065295 (jasmonic acid-amido synthetase JAR1)
- LOC8079493 (jasmonic acid-amido synthetase JAR2)
- LOC8079494 (probable indole-3-acetic acid-amido synthetase GH3.12)
- LOC8084842 (jasmonic acid-amido synthetase JAR1)
